UMP biosynthesis via salvage pathway in Vagococcus acidifermentans

Class: Pyrimidine metabolism. Proteins placed by automatic annotation (unreviewed entries).

Sub-pathway: UMP from uracil
Step 1 of 1: uracil phosphoribosyltransferase (EC 2.4.2.9). Genes: upp (CBF27_09540, A0A430AS84)
  UMP + diphosphate = 5-phospho-alpha-D-ribose 1-diphosphate + uracil [RHEA:13017]

Sub-pathway: UMP from uridine
Step 1 of 1: uridine/cytidine kinase (EC 2.7.1.48). Genes: udk (CBF27_09810, A0A430ASD6)
  cytidine + ATP = CMP + ADP + H(+) [RHEA:24674]
  uridine + ATP = UMP + ADP + H(+) [RHEA:16825]
